Pyridoxal phosphate biosynthesis in Halosolutus gelatinilyticus SQT-29-1

Genome GCF_023028105.1 (Euryarchaeota); 2 of 8 orthologous groups present.

- SNZ1, Pyridoxal 5'-phosphate synthase subunit PdxS (COG0214; EC 4.3.3.6): MUH00_RS03700 (WP_247002420.1, 302 aa)
- SNZ2, Pyridoxal 5'-phosphate synthase subunit PdxT (glutamine amidotransferase) (COG0311; EC 4.3.3.6): MUH00_RS05900 (WP_247002982.1, 207 aa)
Not found in this genome: PdxB (COG1052), dxs (COG1154), pdxA (COG1995), pdxJ (COG0854), pdxK (COG2240), pdxH (COG0259)
